Organism: Prunus mume
Source: PlantRegMap
Method: promoter scan with the factor's binding motif, no further support

Genes with the motif in their promoter (1054):
CBF ERS1 KNAT6 LOC103318554 LOC103318613 LOC103318616 LOC103318622 LOC103318627 LOC103318656 LOC103318695 LOC103318717 LOC103318723 LOC103318788 LOC103318823 LOC103318830 LOC103318836 LOC103318859 LOC103318878 LOC103318884 LOC103318964 LOC103318972 LOC103319023 LOC103319037 LOC103319043 LOC103319093
LOC103319128 LOC103319167 LOC103319185 LOC103319212 LOC103319257 LOC103319286 LOC103319332 LOC103319355 LOC103319363 LOC103319380 LOC103319441 LOC103319442 LOC103319446 LOC103319448 LOC103319454 LOC103319505 LOC103319530 LOC103319549 LOC103319557 LOC103319567 LOC103319617 LOC103319631 LOC103319642 LOC103319680 LOC103319709
LOC103319719 LOC103319731 LOC103319790 LOC103319800 LOC103319861 LOC103319876 LOC103319939 LOC103319947 LOC103319971 LOC103319996 LOC103320031 LOC103320053 LOC103320072 LOC103320073 LOC103320107 LOC103320138 LOC103320230 LOC103320358 LOC103320382 LOC103320390 LOC103320402 LOC103320420 LOC103320424 LOC103320502 LOC103320540
LOC103320589 LOC103320616 LOC103320659 LOC103320669 LOC103320687 LOC103320771 LOC103320772 LOC103320778 LOC103320791 LOC103320830 LOC103320839 LOC103320841 LOC103320862 LOC103320900 LOC103320907 LOC103320922 LOC103320940 LOC103320964 LOC103320967 LOC103321002 LOC103321031 LOC103321038 LOC103321049 LOC103321061 LOC103321079
LOC103321081 LOC103321109 LOC103321133 LOC103321182 LOC103321203 LOC103321211 LOC103321233 LOC103321276 LOC103321325 LOC103321370 LOC103321380 LOC103321394 LOC103321417 LOC103321461 LOC103321477 LOC103321510 LOC103321525 LOC103321563 LOC103321630 LOC103321739 LOC103321766 LOC103321779 LOC103321791 LOC103321804 LOC103321853
LOC103321859 LOC103321877 LOC103321937 LOC103321943 LOC103321949 LOC103321966 LOC103321967 LOC103321969 LOC103322031 LOC103322049 LOC103322134 LOC103322152 LOC103322156 LOC103322195 LOC103322241 LOC103322256 LOC103322287 LOC103322294 LOC103322378 LOC103322391 LOC103322392 LOC103322400 LOC103322401 LOC103322403 LOC103322411
LOC103322533 LOC103322545 LOC103322553 LOC103322615 LOC103322652 LOC103322656 LOC103322657 LOC103322662 LOC103322663 LOC103322672 LOC103322688 LOC103322715 LOC103322735 LOC103322751 LOC103322770 LOC103322785 LOC103322789 LOC103322796 LOC103322798 LOC103322892 LOC103322918 LOC103322922 LOC103322933 LOC103322953 LOC103322973
LOC103322977 LOC103322989 LOC103323052 LOC103323169 LOC103323221 LOC103323225 LOC103323251 LOC103323252 LOC103323254 LOC103323259 LOC103323298 LOC103323341 LOC103323348 LOC103323350 LOC103323480 LOC103323489 LOC103323503 LOC103323519 LOC103323538 LOC103323632 LOC103323689 LOC103323709 LOC103323760 LOC103323767 LOC103323790
LOC103323812 LOC103323828 LOC103323829 LOC103323832 LOC103323834 LOC103323846 LOC103323855 LOC103323856 LOC103323858 LOC103323890 LOC103323925 LOC103323945 LOC103323960 LOC103324001 LOC103324103 LOC103324108 LOC103324120 LOC103324139 LOC103324140 LOC103324142 LOC103324155 LOC103324174 LOC103324204 LOC103324220 LOC103324296
LOC103324306 LOC103324311 LOC103324314 LOC103324315 LOC103324317 LOC103324319 LOC103324467 LOC103324515 LOC103324546 LOC103324579 LOC103324649 LOC103324675 LOC103324695 LOC103324714 LOC103324764 LOC103324768 LOC103324771 LOC103324782 LOC103324788 LOC103324805 LOC103324837 LOC103324862 LOC103324867 LOC103324869 LOC103324871
LOC103324919 LOC103324923 LOC103324989 LOC103325008 LOC103325025 LOC103325048 LOC103325099 LOC103325100 LOC103325162 LOC103325176 LOC103325264 LOC103325274 LOC103325293 LOC103325357 LOC103325369 LOC103325373 LOC103325409 LOC103325440 LOC103325513 LOC103325514 LOC103325563 LOC103325566 LOC103325573 LOC103325593 LOC103325623
LOC103325638 LOC103325642 LOC103325654 LOC103325658 LOC103325695 LOC103325707 LOC103325709 LOC103325765 LOC103325774 LOC103325818 LOC103325893 LOC103325913 LOC103325914 LOC103325956 LOC103325958 LOC103325961 LOC103325973 LOC103325989 LOC103326009 LOC103326010 LOC103326027 LOC103326039 LOC103326069 LOC103326088 LOC103326109
LOC103326116 LOC103326127 LOC103326140 LOC103326142 LOC103326215 LOC103326244 LOC103326247 LOC103326250 LOC103326277 LOC103326285 LOC103326308 LOC103326354 LOC103326462 LOC103326495 LOC103326499 LOC103326500 LOC103326501 LOC103326544 LOC103326564 LOC103326602 LOC103326629 LOC103326686 LOC103326688 LOC103326724 LOC103326725
LOC103326726 LOC103326736 LOC103326741 LOC103326753 LOC103326816 LOC103326965 LOC103326991 LOC103327000 LOC103327009 LOC103327023 LOC103327032 LOC103327040 LOC103327081 LOC103327092 LOC103327096 LOC103327114 LOC103327116 LOC103327174 LOC103327177 LOC103327189 LOC103327218 LOC103327231 LOC103327251 LOC103327260 LOC103327266
LOC103327297 LOC103327318 LOC103327328 LOC103327338 LOC103327343 LOC103327375 LOC103327390 LOC103327397 LOC103327404 LOC103327508 LOC103327509 LOC103327528 LOC103327536 LOC103327582 LOC103327589 LOC103327608 LOC103327619 LOC103327664 LOC103327751 LOC103327779 LOC103327806 LOC103327811 LOC103327857 LOC103327871 LOC103327907
LOC103327913 LOC103327920 LOC103327928 LOC103327934 LOC103328009 LOC103328026 LOC103328036 LOC103328085 LOC103328158 LOC103328159 LOC103328183 LOC103328218 LOC103328233 LOC103328234 LOC103328250 LOC103328252 LOC103328272 LOC103328277 LOC103328280 LOC103328284 LOC103328285 LOC103328302 LOC103328319 LOC103328392 LOC103328397
LOC103328480 LOC103328536 LOC103328588 LOC103328591 LOC103328593 LOC103328620 LOC103328635 LOC103328636 LOC103328644 LOC103328649 LOC103328654 LOC103328669 LOC103328685 LOC103328698 LOC103328699 LOC103328778 LOC103328779 LOC103328790 LOC103328807 LOC103328819 LOC103328839 LOC103328923 LOC103328944 LOC103328964 LOC103329088
LOC103329145 LOC103329214 LOC103329221 LOC103329222 LOC103329345 LOC103329364 LOC103329412 LOC103329491 LOC103329512 LOC103329552 LOC103329619 LOC103329653 LOC103329680 LOC103329714 LOC103329740 LOC103329766 LOC103329794 LOC103329835 LOC103329837 LOC103329871 LOC103329873 LOC103329895 LOC103329904 LOC103329912 LOC103329923
LOC103329931 LOC103329965 LOC103330017 LOC103330027 LOC103330044 LOC103330109 LOC103330110 LOC103330121 LOC103330146 LOC103330174 LOC103330179 LOC103330180 LOC103330262 LOC103330323 LOC103330324 LOC103330332 LOC103330356 LOC103330358 LOC103330359 LOC103330362 LOC103330413 LOC103330423 LOC103330495 LOC103330535 LOC103330541
LOC103330544 LOC103330549 LOC103330557 LOC103330589 LOC103330632 LOC103330634 LOC103330643 LOC103330652 LOC103330730 LOC103330737 LOC103330742 LOC103330746 LOC103330813 LOC103330819 LOC103330848 LOC103330872 LOC103330887 LOC103330918 LOC103330948 LOC103330955 LOC103331000 LOC103331092 LOC103331127 LOC103331184 LOC103331196
LOC103331203 LOC103331247 LOC103331283 LOC103331332 LOC103331352 LOC103331354 LOC103331365 LOC103331370 LOC103331401 LOC103331449 LOC103331451 LOC103331514 LOC103331530 LOC103331558 LOC103331566 LOC103331609 LOC103331617 LOC103331708 LOC103331727 LOC103331748 LOC103331767 LOC103331777 LOC103331793 LOC103331808 LOC103331833
LOC103331835 LOC103331840 LOC103331886 LOC103331903 LOC103331904 LOC103331929 LOC103331939 LOC103331973 LOC103332015 LOC103332031 LOC103332034 LOC103332052 LOC103332144 LOC103332163 LOC103332167 LOC103332178 LOC103332185 LOC103332193 LOC103332196 LOC103332244 LOC103332274 LOC103332277 LOC103332280 LOC103332307 LOC103332312
LOC103332376 LOC103332409 LOC103332446 LOC103332481 LOC103332488 LOC103332532 LOC103332561 LOC103332571 LOC103332582 LOC103332616 LOC103332660 LOC103332678 LOC103332721 LOC103332723 LOC103332728 LOC103332763 LOC103332788 LOC103332791 LOC103332831 LOC103332832 LOC103332840 LOC103332865 LOC103332890 LOC103332902 LOC103332924
LOC103332934 LOC103332970 LOC103332990 LOC103332998 LOC103333008 LOC103333101 LOC103333145 LOC103333148 LOC103333149 LOC103333171 LOC103333203 LOC103333230 LOC103333240 LOC103333242 LOC103333285 LOC103333300 LOC103333318 LOC103333343 LOC103333344 LOC103333354 LOC103333453 LOC103333473 LOC103333478 LOC103333566 LOC103333615
LOC103333633 LOC103333638 LOC103333656 LOC103333664 LOC103333666 LOC103333675 LOC103333700 LOC103333717 LOC103333759 LOC103333773 LOC103333807 LOC103333815 LOC103333858 LOC103333863 LOC103333889 LOC103333901 LOC103333943 LOC103333977 LOC103334015 LOC103334023 LOC103334071 LOC103334089 LOC103334096 LOC103334131 LOC103334164
LOC103334165 LOC103334170 LOC103334202 LOC103334206 LOC103334264 LOC103334265 LOC103334275 LOC103334303 LOC103334353 LOC103334381 LOC103334441 LOC103334489 LOC103334520 LOC103334526 LOC103334536 LOC103334602 LOC103334625 LOC103334793 LOC103334797 LOC103334819 LOC103334820 LOC103334876 LOC103334892 LOC103334912 LOC103334939
LOC103334953 LOC103334960 LOC103334998 LOC103335004 LOC103335028 LOC103335049 LOC103335061 LOC103335080 LOC103335084 LOC103335091 LOC103335153 LOC103335158 LOC103335195 LOC103335196 LOC103335201 LOC103335202 LOC103335213 LOC103335217 LOC103335255 LOC103335264 LOC103335287 LOC103335325 LOC103335369 LOC103335398 LOC103335460
LOC103335463 LOC103335488 LOC103335512 LOC103335531 LOC103335548 LOC103335552 LOC103335610 LOC103335613 LOC103335639 LOC103335653 LOC103335697 LOC103335712 LOC103335818 LOC103335819 LOC103335850 LOC103335920 LOC103335968 LOC103336002 LOC103336008 LOC103336056 LOC103336118 LOC103336142 LOC103336167 LOC103336243 LOC103336291
LOC103336336 LOC103336389 LOC103336392 LOC103336455 LOC103336457 LOC103336472 LOC103336484 LOC103336516 LOC103336526 LOC103336541 LOC103336551 LOC103336552 LOC103336554 LOC103336560 LOC103336569 LOC103336596 LOC103336778 LOC103336809 LOC103336894 LOC103336926 LOC103336929 LOC103336947 LOC103336988 LOC103337081 LOC103337085
LOC103337086 LOC103337138 LOC103337159 LOC103337176 LOC103337214 LOC103337223 LOC103337228 LOC103337261 LOC103337262 LOC103337263 LOC103337280 LOC103337355 LOC103337372 LOC103337387 LOC103337401 LOC103337408 LOC103337410 LOC103337441 LOC103337454 LOC103337462 LOC103337466 LOC103337469 LOC103337489 LOC103337495 LOC103337497
LOC103337500 LOC103337524 LOC103337539 LOC103337542 LOC103337562 LOC103337571 LOC103337616 LOC103337634 LOC103337678 LOC103337688 LOC103337719 LOC103337748 LOC103337764 LOC103337766 LOC103337790 LOC103337793 LOC103337799 LOC103337849 LOC103337898 LOC103337968 LOC103337987 LOC103338066 LOC103338067 LOC103338092 LOC103338114
LOC103338155 LOC103338184 LOC103338236 LOC103338262 LOC103338264 LOC103338269 LOC103338296 LOC103338338 LOC103338417 LOC103338427 LOC103338529 LOC103338534 LOC103338547 LOC103338591 LOC103338633 LOC103338654 LOC103338668 LOC103338677 LOC103338704 LOC103338727 LOC103338744 LOC103338751 LOC103338774 LOC103338799 LOC103338819
LOC103338846 LOC103338918 LOC103338970 LOC103338973 LOC103338983 LOC103338991 LOC103339012 LOC103339027 LOC103339039 LOC103339047 LOC103339086 LOC103339100 LOC103339130 LOC103339143 LOC103339178 LOC103339204 LOC103339306 LOC103339352 LOC103339391 LOC103339412 LOC103339423 LOC103339449 LOC103339454 LOC103339460 LOC103339519
LOC103339560 LOC103339573 LOC103339680 LOC103339702 LOC103339770 LOC103339774 LOC103339790 LOC103339791 LOC103339816 LOC103339888 LOC103339898 LOC103339900 LOC103339993 LOC103339994 LOC103340010 LOC103340030 LOC103340083 LOC103340095 LOC103340097 LOC103340176 LOC103340210 LOC103340246 LOC103340263 LOC103340323 LOC103340391
LOC103340410 LOC103340531 LOC103340558 LOC103340573 LOC103340615 LOC103340623 LOC103340629 LOC103340781 LOC103340807 LOC103340810 LOC103340832 LOC103340860 LOC103340905 LOC103340917 LOC103340923 LOC103340947 LOC103340957 LOC103341002 LOC103341201 LOC103341207 LOC103341208 LOC103341224 LOC103341249 LOC103341251 LOC103341284
LOC103341300 LOC103341318 LOC103341324 LOC103341326 LOC103341358 LOC103341373 LOC103341435 LOC103341436 LOC103341472 LOC103341526 LOC103341527 LOC103341528 LOC103341596 LOC103341604 LOC103341630 LOC103341702 LOC103341704 LOC103341740 LOC103341792 LOC103341798 LOC103341859 LOC103341877 LOC103341884 LOC103341931 LOC103342003
LOC103342097 LOC103342179 LOC103342222 LOC103342325 LOC103342352 LOC103342362 LOC103342377 LOC103342434 LOC103342470 LOC103342510 LOC103342522 LOC103342537 LOC103342632 LOC103342638 LOC103342653 LOC103342657 LOC103342665 LOC103342775 LOC103342786 LOC103342832 LOC103342863 LOC103342893 LOC103342896 LOC103342931 LOC103342986
LOC103343022 LOC103343031 LOC103343035 LOC103343042 LOC103343068 LOC103343090 LOC103343102 LOC103343131 LOC103343164 LOC103343169 LOC103343186 LOC103343189 LOC103343223 LOC103343237 LOC103343261 LOC103343268 LOC103343285 LOC103343303 LOC103343330 LOC103343332 LOC103343358 LOC103343362 LOC103343370 LOC103343373 LOC103343415
LOC103343417 LOC103343465 LOC103343574 LOC103343577 LOC103343583 LOC103343705 LOC103343709 LOC103343714 LOC103343739 LOC103343767 LOC103343814 LOC103343870 LOC103343881 LOC103343914 LOC103343970 LOC103344024 LOC103344046 LOC103344067 LOC103344109 LOC103344127 LOC103344134 LOC103344141 LOC103344171 LOC103344192 LOC103344197
LOC103344212 LOC103344291 LOC103344292 LOC103344396 LOC103344415 LOC103344500 LOC103344515 LOC103344556 LOC103344589 LOC103344607 LOC103344640 LOC103344644 LOC103344652 LOC103344680 LOC103344714 LOC107880066 LOC107880107 LOC107880123 LOC107880132 LOC107880152 LOC107880236 LOC107880268 LOC107880272 LOC107880273 LOC107880276
LOC107880277 LOC107880295 LOC107880307 LOC107880378 LOC107880461 LOC107880484 LOC107880518 LOC107880536 LOC107880551 LOC107880653 LOC107880658 LOC107880732 LOC107880735 LOC107880897 LOC107880898 LOC107881099 LOC107881125 LOC107881144 LOC107881158 LOC107881200 LOC107881203 LOC107881236 LOC107881243 LOC107881315 LOC107881371
LOC107881374 LOC107881379 LOC107881415 LOC107881418 LOC107881438 LOC107881471 LOC107881490 LOC107881536 LOC107881561 LOC107881569 LOC107881610 LOC107881611 LOC107881708 LOC107881709 LOC107881809 LOC107881968 LOC107881970 LOC107881976 LOC107881985 LOC107882037 LOC107882077 LOC107882097 TRNAF-GAA TRNAK-CUU TRNAP-AGG
TRNAS-GCU TRNAT-UGU TRNAV-CAC TRNAW-CCA

Regulon: LOC103330002 targets
Product: myb-related protein 306
